One subsystem of EMBL GEMs Mycoplasma synoviae ATCC 25204 WVU1853, a genome-scale metabolic model of Mycoplasma synoviae ATCC 25204 WVU1853: 34 reactions and 4 genes.
The model file names no subsystems; reactions are grouped by the subsystem or pathway that their identifiers have in BiGG, VMH, KEGG or MetaCyc, so a group may be only a fragment of its pathway.

1. 2-Acyl-sn-glycero-3-phosphatidate (n-C12:0) transporter via facilitated diffusion (periplasm)
   2-dodecanoyl-sn-glycerol 3-phosphate [periplasm] => 2-dodecanoyl-sn-glycerol 3-phosphate [cytosol]

2. 2-Acyl-sn-glycero-3-phosphatidate (n-C18:1) transporter via facilitated diffusion (periplasm)
   2-octadec-11-enoyl-sn-glycerol 3-phosphate [periplasm] => 2-octadec-11-enoyl-sn-glycerol 3-phosphate [cytosol]

3. 2-Acyl-sn-glycero-3-phosphoethanolamine (n-C12:0) transporter via facilitated diffusion (periplasm)
   2-Acyl-sn-glycero-3-phosphoethanolamine (n-C12:0) [periplasm] => 2-Acyl-sn-glycero-3-phosphoethanolamine (n-C12:0) [cytosol]

4. 2-Acyl-sn-glycero-3-phosphoethanolamine (n-C14:0) transporter via facilitated diffusion (periplasm)
   2-Acyl-sn-glycero-3-phosphoethanolamine (n-C14:0) [periplasm] => 2-Acyl-sn-glycero-3-phosphoethanolamine (n-C14:0) [cytosol]

5. 2-Acyl-sn-glycero-3-phosphoethanolamine (n-C14:1) transporter via facilitated diffusion (periplasm)
   2-Acyl-sn-glycero-3-phosphoethanolamine (n-C14:1) [periplasm] => 2-Acyl-sn-glycero-3-phosphoethanolamine (n-C14:1) [cytosol]

6. 2-Acyl-sn-glycero-3-phosphoethanolamine (n-C16:0) transporter via facilitated diffusion (periplasm)
   2-Acyl-sn-glycero-3-phosphoethanolamine (n-C16:0) [periplasm] => 2-Acyl-sn-glycero-3-phosphoethanolamine (n-C16:0) [cytosol]

7. 2-Acyl-sn-glycero-3-phosphoethanolamine (n-C16:1) transporter via facilitated diffusion (periplasm)
   2-Acyl-sn-glycero-3-phosphoethanolamine (n-C16:1) [periplasm] => 2-Acyl-sn-glycero-3-phosphoethanolamine (n-C16:1) [cytosol]

8. 2-Acyl-sn-glycero-3-phosphoethanolamine (n-C18:0) transporter via facilitated diffusion (periplasm)
   2-Acyl-sn-glycero-3-phosphoethanolamine (n-C18:0) [periplasm] => 2-Acyl-sn-glycero-3-phosphoethanolamine (n-C18:0) [cytosol]

9. 2-Acyl-sn-glycero-3-phosphoethanolamine (n-C18:1) transporter via facilitated diffusion (periplasm)
   2-Acyl-sn-glycero-3-phosphoethanolamine (n-C18:1) [periplasm] => 2-Acyl-sn-glycero-3-phosphoethanolamine (n-C18:1) [cytosol]

10. 2-Acyl-sn-glycero-3-phosphoglycerol (n-C12:0) transporter via facilitated diffusion (periplasm)
   2-Acyl-sn-glycero-3-phosphoglycerol (n-C12:0) [periplasm] => 2-Acyl-sn-glycero-3-phosphoglycerol (n-C12:0) [cytosol]

11. 2-Acyl-sn-glycero-3-phosphoglycerol (n-C14:0) transporter via facilitated diffusion (periplasm)
   2-Acyl-sn-glycero-3-phosphoglycerol (n-C14:0) [periplasm] => 2-Acyl-sn-glycero-3-phosphoglycerol (n-C14:0) [cytosol]

12. 2-Acyl-sn-glycero-3-phosphoglycerol (n-C18:1) transporter via facilitated diffusion (periplasm)
   2-Acyl-sn-glycero-3-phosphoglycerol (n-C18:1) [periplasm] => 2-Acyl-sn-glycero-3-phosphoglycerol (n-C18:1) [cytosol]

13. L-ascorbate transport via PEP:Pyr PTS (periplasm)
   Phosphoenolpyruvate [cytosol] + L-Ascorbate [periplasm] => L-ascorbate-6-phosphate [cytosol] + Pyruvate [cytosol]

14. H2O transport via diffusion (periplasm)
   H2O [periplasm] <=> H2O [cytosol]
   Genes: none (spontaneous)

15. L-histidine transport via ABC system (periplasm), EC 3.6.3.21
   ATP [cytosol] + H2O [cytosol] + L-Histidine [periplasm] => ADP [cytosol] + H+ [cytosol] + L-Histidine [cytosol] + Phosphate [cytosol]

16. Phosphatidate transport via ABC system (n-C18:1, periplasm)
   ATP [cytosol] + H2O [cytosol] + 1,2-dioctadec-11-enoyl-sn-glycerol 3-phosphate [cytosol] => ADP [cytosol] + H+ [cytosol] + Phosphate [cytosol] + 1,2-dioctadec-11-enoyl-sn-glycerol 3-phosphate [periplasm]
   Genes: VY93_RS02800 or VY93_RS02765

17. Phosphatidylethanolamine transport via ABC system (n-C12:0, periplasm)
   ATP [cytosol] + H2O [cytosol] + Phosphatidylethanolamine (didodecanoyl, n-C12:0) [cytosol] => ADP [cytosol] + H+ [cytosol] + Phosphate [cytosol] + Phosphatidylethanolamine (didodecanoyl, n-C12:0) [periplasm]
   Genes: VY93_RS02800 or VY93_RS02805 or VY93_RS02765

18. Phosphatidylethanolamine transport via ABC system (n-C14:0, periplasm)
   ATP [cytosol] + H2O [cytosol] + Phosphatidylethanolamine (ditetradecanoyl, n-C14:0) [cytosol] => ADP [cytosol] + H+ [cytosol] + Phosphate [cytosol] + Phosphatidylethanolamine (ditetradecanoyl, n-C14:0) [periplasm]
   Genes: VY93_RS02800 or VY93_RS02765

19. Phosphatidylethanolamine transport via ABC system (n-C14:1, periplasm)
   ATP [cytosol] + H2O [cytosol] + Phosphatidylethanolamine (ditetradec-7-enoyl, n-C14:1) [cytosol] => ADP [cytosol] + H+ [cytosol] + Phosphate [cytosol] + Phosphatidylethanolamine (ditetradec-7-enoyl, n-C14:1) [periplasm]
   Genes: VY93_RS02800 or VY93_RS02765

20. Phosphatidylethanolamine transport via ABC system (n-C16:0, periplasm)
   ATP [cytosol] + H2O [cytosol] + Phosphatidylethanolamine (dihexadecanoyl, n-C16:0) [cytosol] => ADP [cytosol] + H+ [cytosol] + Phosphate [cytosol] + Phosphatidylethanolamine (dihexadecanoyl, n-C16:0) [periplasm]
   Genes: VY93_RS02800 or VY93_RS02805 or VY93_RS02765

21. Phosphatidylethanolamine transport via ABC system (n-C16:1, periplasm)
   ATP [cytosol] + H2O [cytosol] + Phosphatidylethanolamine (dihexadec-9enoyl, n-C16:1) [cytosol] => ADP [cytosol] + H+ [cytosol] + Phosphate [cytosol] + Phosphatidylethanolamine (dihexadec-9enoyl, n-C16:1) [periplasm]
   Genes: VY93_RS02800 or VY93_RS02805 or VY93_RS02765

22. Phosphatidylethanolamine transport via ABC system (n-C18:0, periplasm)
   ATP [cytosol] + H2O [cytosol] + Phosphatidylethanolamine (dioctadecanoyl, n-C18:0) [cytosol] => ADP [cytosol] + H+ [cytosol] + Phosphate [cytosol] + Phosphatidylethanolamine (dioctadecanoyl, n-C18:0) [periplasm]
   Genes: VY93_RS02800 or VY93_RS02805 or VY93_RS02765

23. Phosphatidylethanolamine transport via ABC system (n-C18:1, periplasm)
   ATP [cytosol] + H2O [cytosol] + Phosphatidylethanolamine (dioctadec-11-enoyl, n-C18:1) [cytosol] => ADP [cytosol] + H+ [cytosol] + Phosphate [cytosol] + Phosphatidylethanolamine (dioctadec-11-enoyl, n-C18:1) [periplasm]
   Genes: VY93_RS02800 or VY93_RS02805 or VY93_RS02765

24. Phosphatidylglycerol transport via ABC system (n-C12:0, periplasm)
   ATP [cytosol] + H2O [cytosol] + Phosphatidylglycerol (didodecanoyl, n-C12:0) [cytosol] => ADP [cytosol] + H+ [cytosol] + Phosphate [cytosol] + Phosphatidylglycerol (didodecanoyl, n-C12:0) [periplasm]
   Genes: VY93_RS02800 or VY93_RS02765

25. Phosphatidylglycerol transport via ABC system (n-C14:0, periplasm)
   ATP [cytosol] + H2O [cytosol] + Phosphatidylglycerol (ditetradecanoyl, n-C14:0) [cytosol] => ADP [cytosol] + H+ [cytosol] + Phosphate [cytosol] + Phosphatidylglycerol (ditetradecanoyl, n-C14:0) [periplasm]
   Genes: VY93_RS02800 or VY93_RS02765

26. Phosphatidylglycerol transport via ABC system (n-C16:1, periplasm)
   ATP [cytosol] + H2O [cytosol] + Phosphatidylglycerol (dihexadec-9-enoyl, n-C16:1) [cytosol] => ADP [cytosol] + H+ [cytosol] + Phosphate [cytosol] + Phosphatidylglycerol (dihexadec-9-enoyl, n-C16:1) [periplasm]
   Genes: VY93_RS02800 or VY93_RS02765

27. Phosphatidylglycerol transport via ABC system (n-C18:0, periplasm)
   ATP [cytosol] + H2O [cytosol] + Phosphatidylglycerol (dioctadecanoyl, n-C18:0) [cytosol] => ADP [cytosol] + H+ [cytosol] + Phosphate [cytosol] + Phosphatidylglycerol (dioctadecanoyl, n-C18:0) [periplasm]
   Genes: VY93_RS02800 or VY93_RS02765

28. Phosphatidylglycerol transport via ABC system (n-C18:1, periplasm)
   ATP [cytosol] + H2O [cytosol] + Phosphatidylglycerol (dioctadec-11-enoyl, n-C18:1) [cytosol] => ADP [cytosol] + H+ [cytosol] + Phosphate [cytosol] + Phosphatidylglycerol (dioctadec-11-enoyl, n-C18:1) [periplasm]
   Genes: VY93_RS02800 or VY93_RS02765

29. Phosphatidylglycerophosphate transport via ABC system (n-C12:0, periplasm)
   ATP [cytosol] + H2O [cytosol] + Phosphatidylglycerophosphate (didodecanoyl, n-C12:0) [cytosol] => ADP [cytosol] + H+ [cytosol] + Phosphate [cytosol] + Phosphatidylglycerophosphate (didodecanoyl, n-C12:0) [periplasm]
   Genes: VY93_RS02800 or VY93_RS02805 or VY93_RS02765

30. Phosphatidylglycerophosphate transport via ABC system (n-C18:0, periplasm)
   ATP [cytosol] + H2O [cytosol] + Phosphatidylglycerophosphate (dioctadecanoyl, n-C18:0) [cytosol] => ADP [cytosol] + H+ [cytosol] + Phosphate [cytosol] + Phosphatidylglycerophosphate (dioctadecanoyl, n-C18:0) [periplasm]
   Genes: VY93_RS02800 or VY93_RS02805 or VY93_RS02765

31. Phosphatidylglycerophosphate transport via ABC system (n-C18:1, periplasm)
   ATP [cytosol] + H2O [cytosol] + Phosphatidylglycerophosphate (dioctadec-11-enoyl, n-C18:1) [cytosol] => ADP [cytosol] + H+ [cytosol] + Phosphate [cytosol] + Phosphatidylglycerophosphate (dioctadec-11-enoyl, n-C18:1) [periplasm]
   Genes: VY93_RS02800 or VY93_RS02805 or VY93_RS02765

32. D-ribose transport via ABC system (periplasm), EC 3.6.3.17
   ATP [cytosol] + H2O [cytosol] + D-Ribose [periplasm] => ADP [cytosol] + H+ [cytosol] + Phosphate [cytosol] + D-Ribose [cytosol]
   Genes: VY93_RS00735

33. L-valine transport via ABC system (periplasm)
   ATP [cytosol] + H2O [cytosol] + L-Valine [periplasm] => ADP [cytosol] + H+ [cytosol] + Phosphate [cytosol] + L-Valine [cytosol]

34. L-valine reversible transport via proton symport (periplasm)
   H+ [periplasm] + L-Valine [periplasm] <=> H+ [cytosol] + L-Valine [cytosol]

Genes: VY93_RS02800, VY93_RS02765, VY93_RS02805, VY93_RS00735

Subsystem: Transport, Inner Membrane